Organism: Gimesia fumaroli. Proteins placed by automatic annotation (unreviewed entries).

Other members. Genes: Enr17x_08620 (A0A518I6Z3)

Pathway: (R,R)-butane-2,3-diol biosynthesis (polyol metabolism) in Gimesia fumaroli.
